# Sulfur relay system - Amygdalobacter indicium
KEGG pathway aim04122
Organism: Amygdalobacter indicium (Prokaryotes > Bacteria > Clostridia > Amygdalobacter)
The steps and any description are KEGG's general ones. This genome's genes are matched to them by orthology.
Only part of this genome's gene assignments is listed here.
Class: Genetic Information Processing > Folding, sorting and degradation

Interactions and regulation (reference wiring, genes placed by orthology):
  Key: -> activation, -| inhibition, => induced expression, =| repressed expression, --- binding, -+- dissociation, ..> indirect effect, -/- lost interaction, ... state change.
  PYS61_04270 [iscS]/PYS61_05145 [iscS] -> thiI

Genes:
  mnmA (PYS61_04265): tRNA 2-thiouridine(34) synthase MnmA [K00566; EC 2.8.1.13]
  thiI (PYS61_05150): tRNA 4-thiouridine(8) synthase ThiI [K03151; EC 2.8.1.4]
  PYS61_04270: cysteine desulfurase family protein [K04487; EC 2.8.1.7]
  PYS61_05145: aminotransferase class V-fold PLP-dependent enzyme [K04487; EC 2.8.1.7]
